# Fc epsilon RI signaling pathway - Neogale vison (American mink)
KEGG pathway nvs04664
Organism: Neogale vison (American mink) (Eukaryotes > Animals > Mammals > Carnivora)
The steps and any description are KEGG's general ones. This genome's genes are matched to them by orthology.
Class: Organismal Systems > Immune system

## Interactions and regulation (reference wiring, genes placed by orthology)
  Key: -> activation, -| inhibition, => induced expression, =| repressed expression, --- binding, -+- dissociation, ..> indirect effect, -/- lost interaction, ... state change.
  INPP5D -| Phosphatidylinositol-3,4,5-trisphosphate
  Phosphatidylinositol-3,4,5-trisphosphate --- PLCG1/PLCG2
  PLCG1/PLCG2 -> D-myo-Inositol 1,4,5-trisphosphate
  LYN -> 122913683 [MS4A2] group (122913683 [MS4A2], 122914525 [MS4A2], 122914527 [MS4A2], 122914530 [MS4A2]); FCER1G; BTK; SYK (phosphorylation)
  LYN -| FYN
  BTK -> PLCG1/PLCG2 (phosphorylation)
  FYN -> GAB2 (phosphorylation)
  GAB2 -> PIK3CD group (PIK3CD, PIK3CA, PIK3CB, PIK3R3, PIK3R2, PIK3R1)
  PIK3CD group -> PDPK1; RAC1/RAC2/RAC3
  PDPK1 -> AKT1/AKT2/AKT3
  RAC1/RAC2/RAC3 -> MAP2K4/MAP2K7; MAP2K3/MAP2K6
  MAP2K3/MAP2K6 -> MAPK12 group (MAPK12, MAPK11, MAPK13, MAPK14)
  MAP2K4/MAP2K7 -> MAPK10/MAPK8/MAPK9
  SYK -> PLCG1/PLCG2; PIK3CD group; LCP2; VAV3/VAV1/VAV2; LAT (phosphorylation)
  SYK -> GAB2
  SYK --- FCER1G
  LCP2 -> PLCG1/PLCG2; VAV3/VAV1/VAV2
  VAV3/VAV1/VAV2 -> RAC1/RAC2/RAC3
  LAT -> GRB2
  GRB2 -> SOS2/SOS1
  SOS2/SOS1 -> HRAS group (HRAS, KRAS, NRAS, 122899136 [NRAS])
  HRAS group -> RAF1
  RAF1 -> MAP2K1/MAP2K2
  MAP2K1/MAP2K2 -> MAPK3/MAPK1 (phosphorylation)
  MAPK3/MAPK1 -> PLA2G4F group (PLA2G4F, PLA2G4E, PLA2G4D, PLA2G4B, PLA2G4A)
  PLA2G4F group -> Arachidonate

## Genes
  ALOX5 (122900884): polyunsaturated fatty acid 5-lipoxygenase [K00461; EC 1.13.11.34]
  PIK3CD (122899425): phosphatidylinositol 4,5-bisphosphate 3-kinase catalytic subunit delta isoform isoform X1 [K00922; EC 2.7.1.153]
  PIK3CA (122908712): phosphatidylinositol 4,5-bisphosphate 3-kinase catalytic subunit alpha isoform [K00922; EC 2.7.1.153]
  PIK3CB (122908899): phosphatidylinositol 4,5-bisphosphate 3-kinase catalytic subunit beta isoform [K00922; EC 2.7.1.153]
  PLCG1 (122916074): 1-phosphatidylinositol 4,5-bisphosphate phosphodiesterase gamma-1 isoform X1 [K01116; EC 3.1.4.11]
  PIK3R3 (122899916): phosphatidylinositol 3-kinase regulatory subunit gamma [K02649]
  PIK3R2 (122909588): phosphatidylinositol 3-kinase regulatory subunit beta [K02649]
  PIK3R1 (122918946): phosphatidylinositol 3-kinase regulatory subunit alpha isoform X1 [K02649]
  PRKCA (122906063): protein kinase C alpha type [K02677; EC 2.7.11.13]
  HRAS (122913220): GTPase HRas isoform X1 [K02833]
  INPP5D (122902429): phosphatidylinositol 3,4,5-trisphosphate 5-phosphatase 1 [K03084; EC 3.1.3.86]
  SOS2 (122894274): son of sevenless homolog 2 isoform X1 [K03099]
  SOS1 (122915138): son of sevenless homolog 1 isoform X1 [K03099]
  TNF (122899945): tumor necrosis factor isoform X1 [K03156]
  GRB2 (122905991): growth factor receptor-bound protein 2 [K04364]
  RAF1 (122909192): RAF proto-oncogene serine/threonine-protein kinase isoform X1 [K04366; EC 2.7.11.1]
  MAP2K1 (122892965): dual specificity mitogen-activated protein kinase kinase 1 [K04368; EC 2.7.12.2]
  MAP2K2 (122909871): dual specificity mitogen-activated protein kinase kinase 2 [K04369; EC 2.7.12.2]
  MAPK3 (122895342): mitogen-activated protein kinase 3 [K04371; EC 2.7.11.24]
  MAPK1 (122903200): mitogen-activated protein kinase 1 [K04371; EC 2.7.11.24]
  RAC1 (122895963): ras-related C3 botulinum toxin substrate 1 isoform X1 [K04392]
  MAP2K4 (122906771): dual specificity mitogen-activated protein kinase kinase 4 isoform X1 [K04430; EC 2.7.12.2]
  MAP2K7 (122909795): dual specificity mitogen-activated protein kinase kinase 7 isoform X1 [K04431; EC 2.7.12.2]
  MAP2K3 (122906843): dual specificity mitogen-activated protein kinase kinase 3 [K04432; EC 2.7.12.2]
  MAP2K6 (122906041): dual specificity mitogen-activated protein kinase kinase 6 isoform X1 [K04433; EC 2.7.12.2]
  MAPK10 (122889452): mitogen-activated protein kinase 10 isoform X1 [K04440; EC 2.7.11.24]
  MAPK8 (122900866): mitogen-activated protein kinase 8 isoform X1 [K04440; EC 2.7.11.24]
  MAPK9 (122915651): mitogen-activated protein kinase 9 isoform X1 [K04440; EC 2.7.11.24]
  MAPK12 (122891909): mitogen-activated protein kinase 12 isoform X1 [K04441; EC 2.7.11.24]
  MAPK11 (122891975): mitogen-activated protein kinase 11 [K04441; EC 2.7.11.24]
  MAPK13 (122910068): mitogen-activated protein kinase 13 isoform X1 [K04441; EC 2.7.11.24]
  MAPK14 (122910086): mitogen-activated protein kinase 14 isoform X1 [K04441; EC 2.7.11.24]
  AKT1 (122894172): RAC-alpha serine/threonine-protein kinase [K04456; EC 2.7.11.1]
  AKT2 (122912036): RAC-beta serine/threonine-protein kinase isoform X1 [K04456; EC 2.7.11.1]
  AKT3 (122918524): RAC-gamma serine/threonine-protein kinase isoform X1 [K04456; EC 2.7.11.1]
  122891729: interleukin 3 [K04736]
  CSF2 (122901675): granulocyte-macrophage colony-stimulating factor [K05427]
  IL5 (122901633): interleukin-5 [K05428]
  IL4 (122901601): interleukin-4 [K05430]
  IL13 (122901617): LOW QUALITY PROTEIN: interleukin-13 [K05435]
  FYN (122903454): tyrosine-protein kinase Fyn isoform X1 [K05703; EC 2.7.10.2]
  VAV3 (122900262): guanine nucleotide exchange factor VAV3 [K05730]
  VAV1 (122909813): proto-oncogene vav [K05730]
  VAV2 (122917100): guanine nucleotide exchange factor VAV2 isoform X1 [K05730]
  LYN (122904587): tyrosine-protein kinase Lyn isoform X1 [K05854; EC 2.7.10.2]
  SYK (122917804): tyrosine-protein kinase SYK isoform X1 [K05855; EC 2.7.10.2]
  PLCG2 (122911198): 1-phosphatidylinositol 4,5-bisphosphate phosphodiesterase gamma-2 isoform X1 [K05859; EC 3.1.4.11]
  PDPK1 (122895932): 3-phosphoinositide-dependent protein kinase 1 [K06276; EC 2.7.11.1]
  LCP2 (122892978): lymphocyte cytosolic protein 2 [K07361]
  LAT (122895504): linker for activation of T-cells family member 1 [K07362]
  BTK (122896979): tyrosine-protein kinase BTK isoform X1 [K07370; EC 2.7.10.2]
  KRAS (122892446): GTPase KRas isoform X1 [K07827]
  122899136: LOW QUALITY PROTEIN: GTPase NRas-like [K07828]
  NRAS (122900359): GTPase NRas [K07828]
  RAC2 (122891553): ras-related C3 botulinum toxin substrate 2 isoform X1 [K07860]
  RAC3 (122905874): ras-related C3 botulinum toxin substrate 3 isoform X1 [K07861]
  FCER1G (122918079): high affinity immunoglobulin epsilon receptor subunit gamma [K07983]
  FCER1A (122918055): LOW QUALITY PROTEIN: high affinity immunoglobulin epsilon receptor subunit alpha [K08089]
  122913683: high affinity immunoglobulin epsilon receptor subunit beta-like [K08090]
  122914525: high affinity immunoglobulin epsilon receptor subunit beta-like [K08090]
  122914527: LOW QUALITY PROTEIN: high affinity immunoglobulin epsilon receptor subunit beta-like [K08090]
  122914530: high affinity immunoglobulin epsilon receptor subunit beta-like isoform X1 [K08090]
  GAB2 (122912543): GRB2-associated-binding protein 2 isoform X1 [K08091]
  PLA2G4F (122892878): cytosolic phospholipase A2 zeta [K16342; EC 3.1.1.4]
  PLA2G4E (122893816): cytosolic phospholipase A2 epsilon [K16342; EC 3.1.1.4]
  PLA2G4D (122893817): cytosolic phospholipase A2 delta [K16342; EC 3.1.1.4]
  PLA2G4B (122894305): cytosolic phospholipase A2 beta isoform X1 [K16342; EC 3.1.1.4]
  PLA2G4A (122918634): cytosolic phospholipase A2 isoform X1 [K16342; EC 3.1.1.4]
  ALOX5AP (122907824): arachidonate 5-lipoxygenase-activating protein [K20735]
